L-proline degradation into L-glutamate in Hyphomicrobium denitrificans ATCC 51888

Class: Amino-acid degradation. Proteins placed by automatic annotation (unreviewed entries).

Sub-pathway: L-glutamate from L-proline
Step 2 of 2: L-glutamate gamma-semialdehyde dehydrogenase (EC 1.2.1.88); proline dehydrogenase (EC 1.5.5.2). Genes: Hden_2345 (D8JRS4)
  L-glutamate 5-semialdehyde + NAD(+) + H2O = L-glutamate + NADH + 2 H(+) [RHEA:30235]
  L-proline + a quinone = (S)-1-pyrroline-5-carboxylate + a quinol + H(+) [RHEA:23784]
